Target: Dcst2
Organism: Mus musculus (translated from human by orthology)
Evidence: text mining, prediction, high-throughput screens or automatic expansion of pathway diagrams; not curated as such by hand
Identifier: A0A140LIJ0
Protein name: DC-STAMP domain-containing protein 2

Text-mined or predicted regulation:
1. Transcription factors without a cited paper, each regulates transcription of Dcst2: Cebpa, E2f1, Esr1, Sox2, Znf263 [PAZAR, DoRothEA confidence D]